Zymoseptoria tritici ST99CH_1A5

Carbohydrate-active enzymes of this genome, by CAZy family (locus or protein name [GenBank protein]).
Taxonomy ID: 1276529
Lineage: cellular organisms; Eukaryota; Opisthokonta; Fungi; Dikarya; Ascomycota; saccharomyceta; Pezizomycotina; leotiomyceta; dothideomyceta; Dothideomycetes; Dothideomycetidae; Mycosphaerellales; Mycosphaerellaceae; Zymoseptoria; Zymoseptoria tritici
Glycoside Hydrolases (GH) in 203 proteins; GlycosylTransferases (GT) in 111 proteins; Polysaccharide Lyases (PL) in 3 proteins; Carbohydrate Esterases (CE) in 15 proteins; Auxiliary Activitys (AA) in 39 proteins; Carbohydrate-Binding Modules (CBM) in 26 proteins

GH1
  ZT1A5_G4950 [SMY23510.1]
GH2
  ZT1A5_G6342 [SMY24900.1]
  ZT1A5_G1657 (fragment) [SMY20222.1]
  ZT1A5_G11205 [SMY29756.1]
  ZT1A5_G2519 [SMY21082.1]
  ZT1A5_G6444 [SMY25002.1]
  ZT1A5_G9620 [SMY28175.1]
  ZT1A5_G2925 [SMY21487.1]
  ZT1A5_G6502 [SMY25060.1]
GH3
  ZT1A5_G7120 [SMY25678.1]
  ZT1A5_G982 [SMY19547.1]
  ZT1A5_G6224 [SMY24782.1]
  ZT1A5_G4336 [SMY22896.1]
  ZT1A5_G4887 [SMY23447.1]
  ZT1A5_G5188 [SMY23748.1]
  ZT1A5_G2824 [SMY21386.1]
  ZT1A5_G1842 [SMY20407.1]
  ZT1A5_G10798 [SMY29351.1]
  ZT1A5_G2164 [SMY20729.1]
  ZT1A5_G5594 [SMY24153.1]
  ZT1A5_G11111 [SMY29662.1]
  ZT1A5_G3717 [SMY22278.1]
  ZT1A5_G4653 [SMY23213.1]
  ZT1A5_G7515 [SMY26073.1]
  ZT1A5_G5179 [SMY23739.1]
GH5
  ZT1A5_G384 [SMY18949.1]
  ZT1A5_G1136 [SMY19701.1]
  ZT1A5_G4460 [SMY23020.1]
  ZT1A5_G137 [SMY18702.1]
  ZT1A5_G5526 (fragment) [SMY24085.1]
  ZT1A5_G7597 [SMY26155.1]
  ZT1A5_G5878 [SMY24437.1]
  ZT1A5_G5542 [SMY24101.1]
  ZT1A5_G10266 [SMY28820.1]
  ZT1A5_G3200 (fragment) [SMY21762.1]
GH7
  ZT1A5_G6041 [SMY24600.1]
GH10
  ZT1A5_G8044 [SMY26601.1]
  ZT1A5_G8045 [SMY26602.1]
GH11
  ZT1A5_G6908 [SMY25466.1]
GH12
  ZT1A5_G9613 [SMY28168.1]
GH13
  ZT1A5_G524 [SMY19089.1]
  ZT1A5_G3676 [SMY22237.1]
  ZT1A5_G11348 [SMY29899.1]
  ZT1A5_G3343 [SMY21905.1]
  ZT1A5_G1545 [SMY20110.1]
  ZT1A5_G9323 [SMY27878.1]
  ZT1A5_G2282 [SMY20846.1]
  ZT1A5_G4033 [SMY22593.1]
  ZT1A5_G7348 [SMY25906.1]
GH13+GH133
  ZT1A5_G7738 [SMY26295.1]
GH13+GT5
  ZT1A5_G4034 [SMY22594.1]
  ZT1A5_G6398 [SMY24956.1]
  ZT1A5_G1839 [SMY20404.1]
GH15+CBM20
  ZT1A5_G6394 [SMY24952.1]
GH16
  ZT1A5_G9820 [SMY28375.1]
  ZT1A5_G7479 (fragment) [SMY26037.1]
  ZT1A5_G5934 [SMY24493.1]
  ZT1A5_G1104 [SMY19669.1]
  ZT1A5_G4723 [SMY23283.1]
  ZT1A5_G1063 [SMY19628.1]
  ZT1A5_G2986 [SMY21548.1]
  ZT1A5_G1615 [SMY20180.1]
  ZT1A5_G8190 [SMY26746.1]
  ZT1A5_G10453 [SMY29007.1]
  ZT1A5_G10619 [SMY29172.1]
  ZT1A5_G6832 [SMY25390.1]
  ZT1A5_G9619 [SMY28174.1]
GH17
  ZT1A5_G4003 [SMY22563.1]
  ZT1A5_G788 [SMY19353.1]
  ZT1A5_G6324 [SMY24882.1]
  ZT1A5_G3973 [SMY22533.1]
  ZT1A5_G1971 [SMY20536.1]
  ZT1A5_G10189 [SMY28743.1]
  ZT1A5_G7271 [SMY25829.1]
GH18
  ZT1A5_G6586 [SMY25144.1]
  ZT1A5_G10163 [SMY28717.1]
  ZT1A5_G6340 (fragment) [SMY24898.1]
  ZT1A5_G10341 [SMY28895.1]
  ZT1A5_G8080 [SMY26636.1]
  ZT1A5_G11242 (fragment) [SMY29793.1]
  ZT1A5_G5023 [SMY23583.1]
  ZT1A5_G3500 [SMY22061.1]
  ZT1A5_G10101 (fragment) [SMY28655.1]
GH20
  ZT1A5_G6783 [SMY25341.1]
GH27+CBM35
  ZT1A5_G992 [SMY19557.1]
GH28
  ZT1A5_G5830 [SMY24389.1]
  ZT1A5_G10681 [SMY29234.1]
GH29
  ZT1A5_G3933 [SMY22494.1]
GH30
  ZT1A5_G4476 [SMY23036.1]
GH31
  ZT1A5_G1795 [SMY20360.1]
  ZT1A5_G335 [SMY18900.1]
  ZT1A5_G4746 (fragment) [SMY23306.1]
  ZT1A5_G4747 (fragment) [SMY23307.1]
  ZT1A5_G5564 [SMY24123.1]
  ZT1A5_G9773 [SMY28328.1]
  ZT1A5_G8329 [SMY26885.1]
GH31+CBM20+GH31
  ZT1A5_G11402 [SMY29952.1]
GH32
  ZT1A5_G7718 [SMY26275.1]
  ZT1A5_G10519 [SMY29072.1]
  ZT1A5_G3674 [SMY22235.1]
GH35
  ZT1A5_G9478 [SMY28033.1]
  ZT1A5_G10676 [SMY29229.1]
GH36
  ZT1A5_G7786 [SMY26343.1]
  ZT1A5_G5789 [SMY24348.1]
GH37
  ZT1A5_G10049 [SMY28604.1]
  ZT1A5_G479 [SMY19044.1]
GH38
  ZT1A5_G5996 [SMY24555.1]
GH39
  ZT1A5_G1793 [SMY20358.1]
GH43
  ZT1A5_G8091 [SMY26647.1]
  ZT1A5_G1538 [SMY20103.1]
  ZT1A5_G10180 [SMY28734.1]
  ZT1A5_G6784 [SMY25342.1]
  ZT1A5_G9140 [SMY27695.1]
  ZT1A5_G4627 [SMY23187.1]
  ZT1A5_G10745 [SMY29298.1]
GH43+CBM91
  ZT1A5_G1586 [SMY20151.1]
GH43+GH43
  ZT1A5_G9170 [SMY27725.1]
GH45
  ZT1A5_G10063 [SMY28618.1]
GH47
  ZT1A5_G2341 [SMY20905.1]
  ZT1A5_G175 [SMY18740.1]
  ZT1A5_G7354 [SMY25912.1]
  ZT1A5_G3660 (fragment) [SMY22221.1]
  ZT1A5_G7346 [SMY25904.1]
  ZT1A5_G9055 [SMY27610.1]
  ZT1A5_G9751 [SMY28306.1]
GH47+GH47
  ZT1A5_G10299 [SMY28853.1]
GH51
  ZT1A5_G10012 [SMY28567.1]
  ZT1A5_G5046 [SMY23606.1]
GH53
  ZT1A5_G11206 [SMY29757.1]
  ZT1A5_G11203 [SMY29754.1]
GH54
  ZT1A5_G4435 [SMY22995.1]
GH55
  ZT1A5_G3364 [SMY21926.1]
  ZT1A5_G3939 [SMY22500.1]
  ZT1A5_G1528 [SMY20093.1]
GH62
  ZT1A5_G3162 [SMY21724.1]
GH63
  ZT1A5_G9865 [SMY28420.1]
GH64
  ZT1A5_G8109 [SMY26665.1]
  ZT1A5_G10048 [SMY28603.1]
  ZT1A5_G5011 [SMY23571.1]
  ZT1A5_G1723 [SMY20288.1]
GH65
  ZT1A5_G3595 [SMY22156.1]
GH71
  ZT1A5_G10961 [SMY29512.1]
  ZT1A5_G6168 [SMY24727.1]
GH72
  ZT1A5_G1361 [SMY19926.1]
  ZT1A5_G11387 [SMY29937.1]
  ZT1A5_G3852 [SMY22413.1]
  ZT1A5_G314 [SMY18879.1]
  ZT1A5_G873 [SMY19438.1]
  ZT1A5_G9079 [SMY27634.1]
GH72+CBM43
  ZT1A5_G10556 [SMY29109.1]
GH75
  ZT1A5_G10132 [SMY28686.1]
GH76
  ZT1A5_G465 [SMY19030.1]
  ZT1A5_G10989 [SMY29540.1]
  ZT1A5_G7595 [SMY26153.1]
  ZT1A5_G806 [SMY19371.1]
  ZT1A5_G4304 [SMY22864.1]
  ZT1A5_G5583 [SMY24142.1]
GH78
  ZT1A5_G1732 [SMY20297.1]
  ZT1A5_G3588 [SMY22149.1]
GH79
  ZT1A5_G1731 [SMY20296.1]
  ZT1A5_G7442 [SMY26000.1]
  ZT1A5_G706 [SMY19271.1]
  ZT1A5_G7975 [SMY26532.1]
GH81
  ZT1A5_G4299 [SMY22859.1]
GH85
  ZT1A5_G3070 [SMY21632.1]
GH92
  ZT1A5_G9944 [SMY28499.1]
  ZT1A5_G11363 (fragment) [SMY29914.1]
  ZT1A5_G9953 (fragment) [SMY28508.1]
  ZT1A5_G9108 [SMY27663.1]
  ZT1A5_G9782 [SMY28337.1]
  ZT1A5_G2999 [SMY21561.1]
  ZT1A5_G10831 [SMY29384.1]
  ZT1A5_G8414 [SMY26970.1]
GH93
  ZT1A5_G8364 [SMY26920.1]
GH105
  ZT1A5_G10577 [SMY29130.1]
  ZT1A5_G4399 [SMY22959.1]
GH114
  ZT1A5_G5602 [SMY24161.1]
GH115
  ZT1A5_G189 [SMY18754.1]
GH125
  ZT1A5_G3292 [SMY21854.1]
  ZT1A5_G3119 [SMY21681.1]
  ZT1A5_G8935 [SMY27490.1]
GH127
  ZT1A5_G10766 [SMY29319.1]
GH128
  ZT1A5_G4978 [SMY23538.1]
  ZT1A5_G6821 [SMY25379.1]
  ZT1A5_G3537 [SMY22098.1]
  ZT1A5_G7148 [SMY25706.1]
GH132
  ZT1A5_G943 [SMY19508.1]
GH142
  ZT1A5_G3329 [SMY21891.1]
GH154
  ZT1A5_G4738 [SMY23298.1]
GHnc
  ZT1A5_G10070 [SMY28625.1]
  ZT1A5_G2876 [SMY21438.1]
  ZT1A5_G5661 [SMY24220.1]
  ZT1A5_G6480 [SMY25038.1]
  ZT1A5_G10792 [SMY29345.1]
  ZT1A5_G11535 [SMY30085.1]
  ZT1A5_G11546 (fragment) [SMY30096.1]
  ZT1A5_G11202 [SMY29753.1]
  ZT1A5_G6827 [SMY25385.1]
GT1
  ZT1A5_G3809 [SMY22370.1]
  ZT1A5_G4867 [SMY23427.1]
  ZT1A5_G437 [SMY19002.1]
  ZT1A5_G6881 [SMY25439.1]
  ZT1A5_G11870 (fragment) [SMY30417.1]
  ZT1A5_G235 [SMY18800.1]
GT2
  ZT1A5_G594 [SMY19159.1]
  ZT1A5_G9930 [SMY28485.1]
  ZT1A5_G2435 [SMY20999.1]
  ZT1A5_G2945 [SMY21507.1]
  ZT1A5_G2306 [SMY20870.1]
  ZT1A5_G4123 [SMY22683.1]
  ZT1A5_G6118 [SMY24677.1]
  ZT1A5_G5991 [SMY24550.1]
  ZT1A5_G244 [SMY18809.1]
  ZT1A5_G11244 [SMY29795.1]
  ZT1A5_G11457 [SMY30007.1]
  ZT1A5_G2946 [SMY21508.1]
  ZT1A5_G3883 [SMY22444.1]
  ZT1A5_G472 [SMY19037.1]
GT3
  ZT1A5_G8372 [SMY26928.1]
GT4
  ZT1A5_G3038 [SMY21600.1]
  ZT1A5_G10810 [SMY29363.1]
  ZT1A5_G8779 [SMY27335.1]
  ZT1A5_G8885 [SMY27440.1]
GT8
  ZT1A5_G1806 [SMY20371.1]
  ZT1A5_G5841 [SMY24400.1]
  ZT1A5_G1895 [SMY20460.1]
  ZT1A5_G1062 [SMY19627.1]
  ZT1A5_G7423 [SMY25981.1]
  ZT1A5_G11285 [SMY29836.1]
  ZT1A5_G4229 [SMY22789.1]
  ZT1A5_G9009 [SMY27564.1]
  ZT1A5_G7656 [SMY26214.1]
  ZT1A5_G6683 [SMY25241.1]
GT15
  ZT1A5_G8798 [SMY27354.1]
  ZT1A5_G3249 [SMY21811.1]
  ZT1A5_G8990 [SMY27545.1]
GT17
  ZT1A5_G9404 [SMY27959.1]
  ZT1A5_G3472 [SMY22033.1]
GT20
  ZT1A5_G7382 [SMY25940.1]
  ZT1A5_G7168 [SMY25726.1]
  ZT1A5_G6512 [SMY25070.1]
GT21
  ZT1A5_G8667 [SMY27223.1]
GT22
  ZT1A5_G10826 [SMY29379.1]
  ZT1A5_G5919 [SMY24478.1]
  ZT1A5_G6723 [SMY25281.1]
  ZT1A5_G8427 [SMY26983.1]
GT24
  ZT1A5_G7030 [SMY25588.1]
GT31
  ZT1A5_G9988 [SMY28543.1]
  ZT1A5_G1629 [SMY20194.1]
  ZT1A5_G2461 (fragment) [SMY21025.1]
GT32
  ZT1A5_G4567 [SMY23127.1]
  ZT1A5_G10689 [SMY29242.1]
  ZT1A5_G10560 [SMY29113.1]
  ZT1A5_G6701 [SMY25259.1]
  ZT1A5_G4276 [SMY22836.1]
  ZT1A5_G9779 (fragment) [SMY28334.1]
  ZT1A5_G8111 [SMY26667.1]
GT33
  ZT1A5_G6679 [SMY25237.1]
GT34
  ZT1A5_G283 [SMY18848.1]
  ZT1A5_G1327 [SMY19892.1]
  ZT1A5_G2170 [SMY20735.1]
GT35
  ZT1A5_G9694 [SMY28249.1]
GT39
  ZT1A5_G1755 [SMY20320.1]
  ZT1A5_G11288 [SMY29839.1]
  ZT1A5_G3088 [SMY21650.1]
GT41
  ZT1A5_G9563 [SMY28118.1]
GT48
  ZT1A5_G10557 [SMY29110.1]
GT50
  ZT1A5_G5868 [SMY24427.1]
GT57
  ZT1A5_G3659 [SMY22220.1]
  ZT1A5_G1087 [SMY19652.1]
GT58
  ZT1A5_G9395 [SMY27950.1]
GT59
  ZT1A5_G10941 [SMY29492.1]
GT62
  ZT1A5_G10790 [SMY29343.1]
  ZT1A5_G1819 [SMY20384.1]
  ZT1A5_G9262 [SMY27817.1]
GT64
  ZT1A5_G1658 [SMY20223.1]
GT66
  ZT1A5_G1070 [SMY19635.1]
GT69
  ZT1A5_G3178 [SMY21740.1]
GT71
  ZT1A5_G9781 [SMY28336.1]
  ZT1A5_G10167 [SMY28721.1]
GT76
  ZT1A5_G3754 [SMY22315.1]
GT90
  ZT1A5_G4560 [SMY23120.1]
  ZT1A5_G4394 [SMY22954.1]
  ZT1A5_G1195 [SMY19760.1]
  ZT1A5_G6145 [SMY24704.1]
  ZT1A5_G9276 [SMY27831.1]
GT139
  ZT1A5_G6195 [SMY24754.1]
GTnc
  ZT1A5_G8980 [SMY27535.1]
  ZT1A5_G6286 [SMY24844.1]
  ZT1A5_G7657 [SMY26215.1]
  ZT1A5_G10027 [SMY28582.1]
  ZT1A5_G4471 [SMY23031.1]
  ZT1A5_G7747 [SMY26304.1]
  ZT1A5_G6338 [SMY24896.1]
  ZT1A5_G550 [SMY19115.1]
  ZT1A5_G5568 [SMY24127.1]
  ZT1A5_G7613 [SMY26171.1]
  ZT1A5_G6841 [SMY25399.1]
  ZT1A5_G4740 [SMY23300.1]
  ZT1A5_G7660 [SMY26218.1]
  ZT1A5_G8989 (fragment) [SMY27544.1]
  ZT1A5_G5702 [SMY24261.1]
  ZT1A5_G2561 [SMY21124.1]
  ZT1A5_G5275 [SMY23835.1]
  ZT1A5_G9081 [SMY27636.1]
  ZT1A5_G9473 [SMY28028.1]
PL1
  ZT1A5_G6336 [SMY24894.1]
  ZT1A5_G4525 [SMY23085.1]
PL3
  ZT1A5_G1376 [SMY19941.1]
CE1
  ZT1A5_G10185 [SMY28739.1]
CE3
  ZT1A5_G135 [SMY18700.1]
CE4
  ZT1A5_G11458 [SMY30008.1]
  ZT1A5_G8341 (fragment) [SMY26897.1]
  ZT1A5_G10077 [SMY28632.1]
  ZT1A5_G608 [SMY19173.1]
CE5
  ZT1A5_G9190 [SMY27745.1]
  ZT1A5_G1529 [SMY20094.1]
  ZT1A5_G10765 [SMY29318.1]
  ZT1A5_G6909 [SMY25467.1]
  ZT1A5_G3330 [SMY21892.1]
  ZT1A5_G2837 [SMY21399.1]
CE8
  ZT1A5_G1540 [SMY20105.1]
CE16
  ZT1A5_G10003 [SMY28558.1]
  ZT1A5_G6156 [SMY24715.1]
AA1
  ZT1A5_G2710 [SMY21273.1]
  ZT1A5_G1916 [SMY20481.1]
  ZT1A5_G4341 [SMY22901.1]
  ZT1A5_G6280 [SMY24838.1]
  ZT1A5_G6281 [SMY24839.1]
  ZT1A5_G7115 [SMY25673.1]
AA2
  ZT1A5_G11212 [SMY29763.1]
AA3
  ZT1A5_G2407 [SMY20971.1]
  ZT1A5_G4631 [SMY23191.1]
  ZT1A5_G5049 [SMY23609.1]
  ZT1A5_G727 [SMY19292.1]
  ZT1A5_G6619 [SMY25177.1]
  ZT1A5_G5249 [SMY23809.1]
  ZT1A5_G4339 [SMY22899.1]
  ZT1A5_G5300 [SMY23860.1]
  ZT1A5_G6189 (fragment) [SMY24748.1]
  ZT1A5_G8055 (fragment) [SMY26612.1]
  ZT1A5_G9537 [SMY28092.1]
  ZT1A5_G750 [SMY19315.1]
  ZT1A5_G6564 [SMY25122.1]
  ZT1A5_G5974 (fragment) [SMY24533.1]
  ZT1A5_G7667 [SMY26225.1]
  ZT1A5_G8289 [SMY26845.1]
  ZT1A5_G6225 [SMY24783.1]
  ZT1A5_G10684 (fragment) [SMY29237.1]
  ZT1A5_G3603 [SMY22164.1]
  ZT1A5_G9314 [SMY27869.1]
  ZT1A5_G1876 [SMY20441.1]
AA5
  ZT1A5_G7222 [SMY25780.1]
AA6
  ZT1A5_G5395 [SMY23954.1]
AA9
  ZT1A5_G3397 [SMY21959.1]
  ZT1A5_G1434 [SMY19999.1]
AA11
  ZT1A5_G8227 [SMY26783.1]
  ZT1A5_G8425 [SMY26981.1]
  ZT1A5_G1719 [SMY20284.1]
  ZT1A5_G1242 [SMY19807.1]
  ZT1A5_G3725 [SMY22286.1]
AA12
  ZT1A5_G1646 [SMY20211.1]
CBM18
  ZT1A5_G6888 [SMY25446.1]
CBM18+CBM18
  ZT1A5_G10164 [SMY28718.1]
  ZT1A5_G8848 [SMY27403.1]
CBM18+CBM18+GH18
  ZT1A5_G7889 [SMY26446.1]
CBM18+GH16
  ZT1A5_G201 [SMY18766.1]
CBM20
  ZT1A5_G7596 [SMY26154.1]
CBM20+AA1
  ZT1A5_G6345 [SMY24903.1]
CBM21
  ZT1A5_G3708 [SMY22269.1]
CBM48
  ZT1A5_G8631 [SMY27187.1]
  ZT1A5_G562 [SMY19127.1]
CBM48+GH13
  ZT1A5_G3059 [SMY21621.1]
CBM50
  ZT1A5_G5353 [SMY23912.1]
  ZT1A5_G8487 [SMY27043.1]
  ZT1A5_G8288 [SMY26844.1]
CBM50+CBM18+GH18
  ZT1A5_G1908 [SMY20473.1]
CBM50+CBM50+CBM50
  ZT1A5_G7890 [SMY26447.1]
  ZT1A5_G10256 [SMY28810.1]
CBM52
  ZT1A5_G6268 [SMY24826.1]
CBM63
  ZT1A5_G9151 [SMY27706.1]
  ZT1A5_G3384 [SMY21946.1]